Target: A6JP23
Organism: Rattus norvegicus (translated from human by orthology)
Evidence: text mining, prediction, high-throughput screens or automatic expansion of pathway diagrams; not curated as such by hand
Identifier: A6JP23

Text-mined or predicted regulation:
A0A0G2JSI8 regulates transcription of A6JP23 [HTRIdb, ReMap, DoRothEA confidence D; PMID 20610535]
Transcription factors without a cited paper, each regulates transcription of A6JP23: A0A0G2JXN7, A0A8I5ZY95, A0A8I6AKC1, A0A8I6APA0, A6HIJ2, A6IHU9, A6JXS1, A6K0R2, Atf2, B0BMU5, Batf, Bcl11a, Bcl6, Cebpb, Erg, Foxm1, Foxo1, Grhl2, Gtf2b, Mef2c, Meis1, Ncoa2, Ncoa3, Nfic, Pax5, Pou4f2, Prdm1, Rbpj, Runx2, Runx3, Sox11, Tcf7, Terf1, Terf2, Tfap2a, Znf143 [ReMap, DoRothEA confidence D]; A0A8I5ZMQ8, A6KC47, Egr1, Ets1, Hnf4a, Prdm14, Tal1, Zfp263 [PAZAR, DoRothEA confidence D]; Ebf1 [ARACNe-GTEx, ReMap, DoRothEA confidence C]; Esr1, Fos, Foxa1, Foxp1, Gata2, Runx1, Spi1, Tfap2c [PAZAR, ReMap, DoRothEA confidence B]; Mef2a [JASPAR, ReMap, DoRothEA confidence C]; Mitf [ARACNe-GTEx, PAZAR, ReMap, DoRothEA confidence B]; Nr3c1 [HOCOMOCO, ReMap, DoRothEA confidence C]; Pgr [ARACNe-GTEx, HOCOMOCO, ReMap, DoRothEA confidence B]